Organism: Paracoccus aurantiacus. Proteins placed by automatic annotation (unreviewed entries).

Member: methylisocitrate lyase (EC 4.1.3.30). Genes: prpB (FQV27_09000, A0A5C6S2M6)
  (2S,3R)-3-hydroxybutane-1,2,3-tricarboxylate = pyruvate + succinate [RHEA:16809]

Pathway: propanoate degradation (organic acid metabolism) in Paracoccus aurantiacus.
